One subsystem of 2021364.4 (emmamglass/bacterialvaginosis_interactions), a genome-scale metabolic model of Bifidobacteriaceae bacterium N170: 4 reactions and 3 genes.
The model file names no subsystems; reactions are grouped by the subsystem or pathway that their identifiers have in BiGG, VMH, KEGG or MetaCyc, so a group may be only a fragment of its pathway.
Identifiers like gvh:HMPREF9231_0304 are KEGG genes, often of other species, which seem to stand in for this genome's matching genes.

1. Propionyl-Coa Carboxylase, EC 6.4.1.3
   ATP + Propionyl-CoA + H2CO3 → D-methylmalonyl-CoA + ADP + Phosphate + H+  (cytosol)
   Genes: gvh:HMPREF9231_0304 or gvg:HMPREF0421_21230

2. Valine Transaminase, EC 2.6.1.42, 2.6.1.6
   2-Oxoglutarate + L-Valine ⇌ L-Glutamate + 3-Methyl-2-oxobutanoate  (cytosol)
   Genes: gva:HMPREF0424_0858

3. Isoleucine Transaminase, EC 2.6.1.42
   L-Isoleucine + 2-Oxoglutarate ⇌ 3MOP + L-Glutamate  (cytosol)
   Genes: gva:HMPREF0424_0858

4. BRANCHED-CHAINAMINOTRANSFERLEU-RXN, EC 2.6.1.42, 2.6.1.6, 2.6.1.67
   L-Leucine + 2-Oxoglutarate ⇌ 4MOP + L-Glutamate  (cytosol)
   Genes: gva:HMPREF0424_0858

Subsystem: Valine, leucine and isoleucine degradation